RNA processing > pre-mRNA splicing > U2-type-intron-specific major spliceosome > U4/U6 U5 small nuclear ribonucleoprotein particle (snRNP) > protein factor (PRPF3)
Malus domestica, MapMan bin assignment (PLAZA 5.0)

Identifier: 16.2.1.5.3
Parent bin: RNA processing > pre-mRNA splicing > U2-type-intron-specific major spliceosome > U4/U6 U5 small nuclear ribonucleoprotein particle (snRNP)

Genes assigned to this bin (2):
- MD01G1117500
- MD07G1185000
